L-proline degradation into L-glutamate in Alternaria atra

Class: Amino-acid degradation. Proteins placed by automatic annotation (unreviewed entries).

Sub-pathway: L-glutamate from L-proline
Step 2 of 2: L-glutamate gamma-semialdehyde dehydrogenase (EC 1.2.1.88). Genes: ALTATR162_LOCUS4680 (A0A8J2I3C5), ALTATR162_LOCUS4213 (A0A8J2N4V1)
  L-glutamate 5-semialdehyde + NAD(+) + H2O = L-glutamate + NADH + 2 H(+) [RHEA:30235]
